Styrene degradation - Achromobacter seleniivolatilans
KEGG pathway asel00643
Organism: Achromobacter seleniivolatilans (Prokaryotes > Bacteria > Betaproteobacteria > Achromobacter)
Genes are placed on KEGG's reference pathway by orthology. The organism may not use every step.
Class: Metabolism > Xenobiotics biodegradation and metabolism

[Reactions]
* Homogentisate => 4-Maleylacetoacetate. Homogentisate + Oxygen <=> 4-Maleylacetoacetate (R02519, EC 1.13.11.5). Catalysed by homogentisate 1,2-dioxygenase: hmgA (RAS12_26495).
* 4-Maleylacetoacetate <=> 4-Fumarylacetoacetate (R03181, EC 5.2.1.2). Catalysed by maleylacetoacetate isomerase: maiA (RAS12_14265), maiA (RAS12_25240).
* 4-Fumarylacetoacetate => Fumarate + Acetoacetate. Acetoacetate + Fumarate <=> 4-Fumarylacetoacetate + H2O (R01364, EC 3.7.1.2). Catalysed by fumarylacetoacetase: fahA (RAS12_26490).
* Acrylic acid => Propenoyl-CoA. Acetyl-CoA + Acrylic acid <=> Acetate + Propenoyl-CoA (R05509, EC 2.8.3.12). Catalysed by glutaconate CoA-transferase, subunit A: RAS12_01095; glutaconate CoA-transferase, subunit B: RAS12_01100.
* Acrylamide => Acrylic acid. Acrylic acid + Ammonia <=> Acrylamide + H2O (R05551, EC 3.5.1.4). Catalysed by amidase: RAS12_03750, RAS12_04585, RAS12_12875, RAS12_29905.
* Phenylacetaldehyde => Phenylacetic acid. Phenylacetaldehyde + NAD+ + H2O <=> Phenylacetic acid + NADH + H+ (R02536, EC 1.2.1.39). Catalysed by phenylacetaldehyde dehydrogenase: RAS12_12605.
* 2-Phenylacetamide => Phenylacetic acid. 2-Phenylacetamide + H2O <=> Phenylacetic acid + Ammonia (R02540, EC 3.5.1.4). Catalysed by amidase: RAS12_03750, RAS12_04585, RAS12_12875, RAS12_29905.
* Phenylacetonitrile => Phenylacetic acid. Phenylacetonitrile + 2 H2O <=> Phenylacetic acid + Ammonia (R07855, EC 3.5.5.1). Catalysed by nitrilase: RAS12_16400.
